Alanine and aspartate metabolism in Paeniclostridium sordellii R31809
Subsystem of AGORA2 Paeniclostridium sordellii R31809, a genome-scale metabolic model of Paeniclostridium sordellii R31809, version 2.01. It holds 6 reactions and 13 genes.
Reactions are grouped by the subsystem they have in other AGORA2 strains.

reaction | equation | compartment | EC | gene rule | PMID
Alanine Racemase | L-alanine <-> D-alanine | cytoplasm | 5.1.1.1 | Paeniclostridium_sordellii_R31809__.RAST.CDS.1786 or Paeniclostridium_sordellii_R31809__.RAST.CDS.3446 | -
D-alanine--D-alanine ligase (EC 6.3.2.4) | 2 D-alanine + ATP -> ADP + D-Alanyl-D-alanine + H+ + phosphate | cytoplasm | 6.3.2.4 | - | -
asparagine synthetase | L-aspartate + ATP + Ammonium -> AMP + L-asparagine + H+ + Diphosphate | cytoplasm | 6.3.1.1 | Paeniclostridium_sordellii_R31809__.RAST.CDS.2031 | -
L-Asparagine Amidohydrolase / Cyanoamino Acid Metabolism / Nitrogen Metabolism Ec:3.5.1.1 Ec:3.5.1.38 | L-asparagine + H2O -> L-aspartate + Ammonium | cytoplasm | 3.5.1.38 | Paeniclostridium_sordellii_R31809__.RAST.CDS.2931 | -
L-aspartase | L-aspartate -> Fumarate + Ammonium | cytoplasm | 4.3.1.1 | - | -
Aspartate Transaminase | 2-Oxoglutarate + L-aspartate <-> L-glutamate + Oxaloacetate | cytoplasm | 2.6.1.1 | Paeniclostridium_sordellii_R31809__.RAST.CDS.1748 or Paeniclostridium_sordellii_R31809__.RAST.CDS.2222 or Paeniclostridium_sordellii_R31809__.RAST.CDS.136 or Paeniclostridium_sordellii_R31809__.RAST.CDS.2404 or Paeniclostridium_sordellii_R31809__.RAST.CDS.3372 or Paeniclostridium_sordellii_R31809__.RAST.CDS.2806 or Paeniclostridium_sordellii_R31809__.RAST.CDS.2587 or Paeniclostridium_sordellii_R31809__.RAST.CDS.389 or Paeniclostridium_sordellii_R31809__.RAST.CDS.1992 | -

Genes: Paeniclostridium_sordellii_R31809__.RAST.CDS.1786, Paeniclostridium_sordellii_R31809__.RAST.CDS.3446, Paeniclostridium_sordellii_R31809__.RAST.CDS.2031, Paeniclostridium_sordellii_R31809__.RAST.CDS.1748, Paeniclostridium_sordellii_R31809__.RAST.CDS.2222, Paeniclostridium_sordellii_R31809__.RAST.CDS.136, Paeniclostridium_sordellii_R31809__.RAST.CDS.2404, Paeniclostridium_sordellii_R31809__.RAST.CDS.3372, Paeniclostridium_sordellii_R31809__.RAST.CDS.2806, Paeniclostridium_sordellii_R31809__.RAST.CDS.2587, Paeniclostridium_sordellii_R31809__.RAST.CDS.389, Paeniclostridium_sordellii_R31809__.RAST.CDS.1992, Paeniclostridium_sordellii_R31809__.RAST.CDS.2931